Organism: Gemella bergeri ATCC 700627. Proteins placed by automatic annotation (unreviewed entries).

Sub-pathway: formate from pyruvate
Step 1 of 1: formate C-acetyltransferase (EC 2.3.1.54). Genes: HMPREF1983_00994 (U2QN86)
  formate + acetyl-CoA = pyruvate + CoA [RHEA:11844]

Pathway: pyruvate fermentation (fermentation) in Gemella bergeri ATCC 700627.
